16S rRNA modification in Caldibacillus thermoamylovorans SSBM

Genome GCF_003096215.1 (Bacilli); 11 of 16 orthologous groups present.

- RsmA, 16S rRNA A1518 and A1519 N6-dimethyltransferase RsmA/KsgA/DIM1 (COG0030; EC 2.1.1.182): CQJ30_RS00250 (WP_034766844.1, 292 aa), CQJ30_RS01485 (WP_041902801.1, 243 aa), CQJ30_RS10435 (WP_108898132.1, 212 aa)
  adenosine(1518)/adenosine(1519) in 16S rRNA + 4 S-adenosyl-L-methionine = N(6)-dimethyladenosine(1518)/N(6)-dimethyladenosine(1519) in 16S rRNA + 4 S-adenosyl-L-homocysteine + 4 H(+)
- RsmB, 16S rRNA C967 or C1407 C5-methylase, RsmB/RsmF family (COG0144; EC 2.1.1.176): CQJ30_RS08020 (WP_108897914.1, 446 aa), CQJ30_RS10635 (WP_041902641.1, 455 aa)
  cytidine(967) in 16S rRNA + S-adenosyl-L-methionine = 5-methylcytidine(967) in 16S rRNA + S-adenosyl-L-homocysteine + H(+)
- RsmC, 16S rRNA G1207 or 23S rRNA G1835 methylase RsmC/RlmG (COG2813; EC 2.1.1.172;EC 2.1.1.174): CQJ30_RS00655 (WP_108897215.1, 203 aa)
  guanosine(1207) in 16S rRNA + S-adenosyl-L-methionine = N(2)-methylguanosine(1207) in 16S rRNA + S-adenosyl-L-homocysteine + H(+); guanosine(1835) in 23S rRNA + S-adenosyl-L-methionine = N(2)-methylguanosine(1835) in 23S rRNA + S-adenosyl-L-homocysteine + H(+)
- RsmD, 16S rRNA G966 N2-methylase RsmD (COG0742; EC 2.1.1.171): CQJ30_RS07720 (WP_108897883.1, 189 aa)
  guanosine(966) in 16S rRNA + S-adenosyl-L-methionine = N(2)-methylguanosine(966) in 16S rRNA + S-adenosyl-L-homocysteine + H(+)
- RsmE, 16S rRNA U1498 N3-methylase RsmE (COG1385; EC 2.1.1.193): CQJ30_RS12525 (WP_108898310.1, 250 aa)
  uridine(1498) in 16S rRNA + S-adenosyl-L-methionine = N(3)-methyluridine(1498) in 16S rRNA + S-adenosyl-L-homocysteine + H(+)
- RsmG, 16S rRNA G527 N7-methylase RsmG (COG0357; EC 2.1.1.170): CQJ30_RS19130 (WP_041845507.1, 239 aa)
  guanosine(527) in 16S rRNA + S-adenosyl-L-methionine = N(7)-methylguanosine(527) in 16S rRNA + S-adenosyl-L-homocysteine
- RmsH, 16S rRNA C1402 N4-methylase RsmH (COG0275; EC 2.1.1.199): CQJ30_RS07790 (WP_108897893.1, 312 aa), CQJ30_RS14265 (WP_108898490.1, 190 aa)
  cytidine(1402) in 16S rRNA + S-adenosyl-L-methionine = N(4)-methylcytidine(1402) in 16S rRNA + S-adenosyl-L-homocysteine + H(+)
- RsmI, 16S rRNA C1402 (ribose-2'-O) methylase RsmI (COG0313; EC 2.1.1.198): CQJ30_RS00205 (WP_043988553.1, 301 aa)
  cytidine(1402) in 16S rRNA + S-adenosyl-L-methionine = 2'-O-methylcytidine(1402) in 16S rRNA + S-adenosyl-L-homocysteine + H(+)
- RimM, 16S rRNA maturation factor RimM (COG0806): CQJ30_RS08150 (WP_108897925.1, 172 aa)
- RsuA, 16S rRNA U516 or 23S rRNA U2605 pseudouridylate synthase RsuA (COG1187; EC 5.4.99.19): CQJ30_RS11655 (WP_034770731.1, 243 aa), CQJ30_RS14195 (WP_108898483.1, 238 aa)
  uridine(516) in 16S rRNA = pseudouridine(516) in 16S rRNA
- YbeY, 16S rRNA maturation RNase YbeY (COG0319): CQJ30_RS12460 (WP_108898306.1, 156 aa)
Not found in this genome: IMP4 (COG2136), Nop10 (COG2260), Tsr3 (COG2042), GAR1 (COG3277), RlmE (COG0293)
